# ABC transporters - Swingsia samuiensis
KEGG pathway ssam02010
Organism: Swingsia samuiensis (Prokaryotes > Bacteria > Alphaproteobacteria > Swingsia)
Derived from the reference map by orthology, which does not show that the pathway is active here.
Class: Environmental Information Processing > Membrane transport

[Interactions and regulation (reference wiring, genes placed by orthology)]
* Orthophosphate is linked to the complex of pstB + pstA + pstC + pstS (relation type not given).
* Capsular polysaccharide is linked to E3D00_05055 [kpsE] (relation type not given).
* Lipopolysaccharide is linked to the complex of E3D00_02485 [wzt]/E3D00_06045 [wzt] + E3D00_06040 [wzm]/E3D00_02480 [wzm] (relation type not given).
* Lipoprotein is linked to the complex of E3D00_00395 [lolD] + E3D00_00400 [lolC_E_F] (relation type not given).
* Lipopolysaccharide is linked to the complex of lptB + lptG/E3D00_09145 [lptG] + lptF/E3D00_09150 [lptF] (relation type not given).
* Heme is linked to the complex of ccmA + ccmB + E3D00_06590 [ccmC] (relation type not given).
* Betaine/Choline/L-Proline is linked to E3D00_09060 [proX] (relation type not given).
* D-Methionine is linked to the complex of E3D00_04140 [metN] + E3D00_04145 [metI] + E3D00_04135 [metQ] (relation type not given).
* Phospholipid is linked to the complex of E3D00_09025 [mlaF]/E3D00_04045 [mlaF] + E3D00_09020 [mlaE]/E3D00_04040 [mlaE] + E3D00_02975 [mlaC]/E3D00_05560 [mlaC] + mlaD/E3D00_09030 [mlaD]/E3D00_00130 [mlaD] (relation type not given).

[Genes]
* E3D00_09060: hypothetical protein [K02002]
* E3D00_02975: hypothetical protein [K07323]
* E3D00_05560: ABC transporter substrate-binding protein [K07323]
* E3D00_09030: MCE family protein [K02067]
* mlaD (E3D00_04735): outer membrane lipid asymmetry maintenance protein MlaD [K02067]
* E3D00_00130: MCE family protein [K02067]
* E3D00_09020: ABC transporter permease [K02066]
* E3D00_04040: ABC transporter permease [K02066]
* E3D00_09025: ABC transporter ATP-binding protein [K02065]
* E3D00_04045: ATP-binding cassette domain-containing protein [K02065]
* pstS (E3D00_04000): phosphate ABC transporter substrate-binding protein PstS [K02040]
* pstC (E3D00_05750): phosphate ABC transporter permease subunit PstC [K02037]
* pstA (E3D00_05755): phosphate ABC transporter permease PstA [K02038]
* pstB (E3D00_05760): phosphate ABC transporter ATP-binding protein PstB [K02036; EC 7.3.2.1]
* E3D00_04135: MetQ/NlpA family ABC transporter substrate-binding protein [K02073]
* E3D00_04145: ABC transporter permease [K02072]
* E3D00_04140: ATP-binding cassette domain-containing protein [K02071]
* E3D00_05055: hypothetical protein [K10107]
* E3D00_06040: ABC transporter permease [K09690]
* E3D00_02480: ABC transporter permease [K09690]
* E3D00_02485: ABC transporter ATP-binding protein [K09691; EC 7.5.2.14]
* E3D00_06045: ABC transporter ATP-binding protein [K09691; EC 7.5.2.14]
* E3D00_00400: lipoprotein-releasing ABC transporter permease subunit [K09808]
* E3D00_00395: ABC transporter ATP-binding protein [K09810; EC 7.6.2.-]
* ccmD (E3D00_06585): heme exporter protein CcmD [K02196]
* E3D00_06590: heme ABC transporter permease [K02195]
* ccmB (E3D00_02415): heme exporter protein CcmB [K02194]
* ccmA (E3D00_02410): heme ABC exporter ATP-binding protein CcmA [K02193; EC 7.6.2.5]
* lptF (E3D00_01655): LPS export ABC transporter permease LptF [K07091]
* E3D00_09150: YjgP/YjgQ family permease [K07091]
* lptG (E3D00_01660): LPS export ABC transporter permease LptG [K11720]
* E3D00_09145: YjgP/YjgQ family permease [K11720]
* lptB (E3D00_08210): LPS export ABC transporter ATP-binding protein [K06861; EC 7.5.2.5]
* E3D00_01535: cell division protein FtsX [K09811]
* E3D00_01530: ATP-binding cassette domain-containing protein [K09812]
* E3D00_01790: ABC transporter ATP-binding protein [K11085; EC 7.5.2.6]
* E3D00_05710: peptidase domain-containing ABC transporter [K11004]
* E3D00_03435: peptidase domain-containing ABC transporter [K13409]
* cydC (E3D00_10195): thiol reductant ABC exporter subunit CydC [K16012]
* cydD (E3D00_10190): thiol reductant ABC exporter subunit CydD [K16013]
